Organism: Secale cereale
Source: MapMan bin assignment (PLAZA 5.0)

Genes assigned to this bin (6):
GWHGASIY009792, GWHGASIY027374, GWHGASIY010738, GWHGASIY039068, GWHGASIY022712, GWHGASIY016526

MapMan bin: Protein homeostasis > protein quality control > cytosolic  Hsp70 chaperone system > nucleotide exchange factor (BAG)
Identifier: 19.1.5.4
Parent bin: Protein homeostasis > protein quality control > cytosolic  Hsp70 chaperone system
